5-phospho-alpha-D-ribose 1-diphosphate biosynthesis in Oxalobacter paraformigenes

Class: Metabolic intermediate biosynthesis. Proteins placed by automatic annotation (unreviewed entries).

Sub-pathway: 5-phospho-alpha-D-ribose 1-diphosphate from D-ribose 5-phosphate (route I)
Step 1 of 1: ribose-phosphate diphosphokinase (EC 2.7.6.1). Genes: prs (OFAG_02121, C3X774)
  D-ribose 5-phosphate + ATP = 5-phospho-alpha-D-ribose 1-diphosphate + AMP + H(+) [RHEA:15609]
